A KEGG organism pathway
Organism: Flaviflexus ciconiae (Prokaryotes > Bacteria > Actinomycetota > Flaviflexus)
Projected from a reference pathway through KEGG orthologs, so not all of it need apply to this organism.

Reaction sequence 1 (genes listed for only part of it)
1) Pyruvate => (R)-2-Methylmalate. Reaction R07399. No gene is listed for this step.
2) (R)-2-Methylmalate <=> 2-Methylmaleate. (R)-2-Methylmalate <=> 2-Methylmaleate + H2O (R03896, EC 4.2.1.35). Catalysed by 3-isopropylmalate/(R)-2-methylmalate dehydratase large subunit: leuC (EJ997_05220); 3-isopropylmalate/(R)-2-methylmalate dehydratase small subunit: leuD (EJ997_05215).
3) 2-Methylmaleate <=> D-erythro-3-Methylmalate. 2-Methylmaleate + H2O <=> D-erythro-3-Methylmalate (R03898, EC 4.2.1.35). Catalysed by 3-isopropylmalate/(R)-2-methylmalate dehydratase large subunit: leuC; 3-isopropylmalate/(R)-2-methylmalate dehydratase small subunit: leuD.
4) D-erythro-3-Methylmalate <=> 2-Oxobutanoate. 2-Oxobutanoate + CO2 + NADH + H+ <=> D-erythro-3-Methylmalate + NAD+ (R00994, EC 1.1.1.85). Catalysed by 3-isopropylmalate dehydrogenase: EJ997_06490.

Further reactions
- Pyruvate => (S)-2-Acetolactate. (S)-2-Acetolactate + CO2 <=> 2 Pyruvate (R00226, EC 2.2.1.6). Catalysed by acetolactate synthase I/II/III large subunit: EJ997_06505; acetolactate synthase I/III small subunit: ilvN (EJ997_06500).
- Itaconate <=> Itaconyl-CoA. ATP + Itaconate + CoA <=> ADP + Orthophosphate + Itaconyl-CoA (R02404, EC 6.2.1.5). Catalysed by succinyl-CoA synthetase alpha subunit: sucD (EJ997_05805); succinyl-CoA synthetase beta subunit: EJ997_05810.

Compounds on the reference map, across all species
Pyruvate; Acetyl-CoA; L-Glutamate; 2-Oxoglutarate; Acetate; Glyoxylate; Propanoyl-CoA; 2-Oxobutanoate; cis-Aconitate; Itaconate; Itaconyl-CoA; 4-Methylene-L-glutamate; (R)-Acetoin; (3S)-Citramalyl-CoA; 4-Methylene-L-glutamine; Mesaconate; 2-Methylmaleate; trans-Aconitate; (R)-2-Methylmalate; (S)-2-Methylmalate; 2-Hydroxyglutarate; Propanoyl phosphate; L-threo-3-Methylaspartate; (S)-2-Acetolactate; L-erythro-3-Methylmalyl-CoA; 2-Methylfumaryl-CoA; L-threo-3-Methylmalate; Methyloxaloacetate; D-threo-3-Methylmalate; D-erythro-3-Methylmalate; Parapyruvate; 4-Hydroxy-4-methylglutamate; 4-Methylene-2-oxoglutarate; 4-Methyl-L-glutamate; 2-Hydroxyparaconate

This pathway is C5-Branched dibasic acid metabolism - Flaviflexus ciconiae.
KEGG pathway flh00660
Class: Metabolism > Carbohydrate metabolism

Related pathways
- Glycolysis / Gluconeogenesis; Citrate cycle (TCA cycle); Alanine, aspartate and glutamate metabolism; Valine, leucine and isoleucine biosynthesis; Pyruvate metabolism; Propanoate metabolism; Nicotinate and nicotinamide metabolism
